A KEGG organism pathway
Organism: Chlorocebus sabaeus (green monkey) (Eukaryotes > Animals > Mammals > Primates)
Genes are placed on KEGG's reference pathway by orthology. The organism may not use every step.

[Interactions and regulation (reference wiring, genes placed by orthology)]
- CXCL1 group (CXCL1, CXCL3, CXCL6, CXCL5, PPBP, CXCL8, CXCL9, CXCL10, CXCL11, CXCL12, CXCL13, CXCL16, PF4V1, CXCL14, CX3CL1, CCL1, CCL3, CCL5, CCL7, CCL8, CCL11, CCL13, CCL14, CCL15, CCL23, CCL16, CCL17, CCL18, CCL19, CCL20, CCL21, CCL22, CCL24, CCL25, CCL26, CCL27, CCL28, 103235792 [CXCL1_2_3], 103236682 [CXCL1_2_3], 103235795 [CXCL5_6], 103235793 [PF4], 103230637 [XCL], 103230639 [XCL], 103242710 [CCL2], 103247784 [CCL3], 103242764 [CCL4], 103242769 [CCL4], 103247783 [CCL4], 103219250 [CCL21]) activates CXCR2 group (CXCR2, CXCR1, CXCR3, CXCR4, CXCR5, CXCR6, XCR1, CX3CR1, CCR8, CCR6, CCR9, CCR4, CCR7, CCR2, CCR5, CCR1, CCR3, CCR10) by binding.
- CXCR2 group activates JAK2/JAK3 and GNAI3/GNAI1/GNAI2.
- CXCR2 group is linked to GNAQ (relation type not given).
- JAK2/JAK3 activates STAT1 group (STAT1, STAT2, STAT3, STAT5B) by phosphorylation.
- GNAI3/GNAI1/GNAI2 inhibits ADCY1 group (ADCY1, ADCY2, ADCY3, ADCY4, ADCY5, ADCY6, ADCY7, ADCY8, ADCY9).
- GNAI3/GNAI1/GNAI2 activates LYN group (LYN, HCK, FGR, SRC).
- GNAI3/GNAI1/GNAI2 dissociates from GNB1 group (GNB1, GNB2, GNB3, GNB4, GNB5, GNG2, GNG3, GNG5, GNG7, GNG8, GNG10, GNG11, GNG12, GNGT2).
- ADCY1 group activates PRKACG/PRKACB/PRKACA via 3',5'-Cyclic AMP.
- GNB1 group activates PREX1, PIK3CA group (PIK3CA, PIK3CD, PIK3CB, PIK3R1, PIK3R3, PIK3R2) and PLCB3 group (PLCB3, PLCB2, PLCB4, PLCB1, PLCG1, PLCG2).
- PIK3CA group indirectly activates HRAS/KRAS/NRAS and PRKCZ.
- PIK3CA group activates AKT1/AKT3/AKT2 and PREX1 via Phosphatidylinositol-3,4,5-trisphosphate.
- PIK3CA group activates ITK.
- PIK3CA group activates PTK2 by phosphorylation.
- PRKCZ activates MAPK1/MAPK3.
- HRAS/KRAS/NRAS activates RAF1/BRAF.
- RAF1/BRAF activates MAP2K1 by phosphorylation.
- MAP2K1 activates MAPK1/MAPK3 by phosphorylation.
- PREX1 activates RAC1/RAC2/RAC3.
- RAC1/RAC2/RAC3 indirectly activates PAK1.
- AKT1/AKT3/AKT2 acts indirectly on CHUK/IKBKB/IKBKG (phosphorylation).
- AKT1/AKT3/AKT2 inhibits GSK3A/GSK3B and FOXO3 by phosphorylation.
- CHUK/IKBKB/IKBKG phosphorylates NFKBIA/NFKBIB.
- NFKBIA/NFKBIB dissociates from NFKB1/RELA.
- ITK activates VAV3/VAV1/VAV2.
- VAV3/VAV1/VAV2 activates RAC1/RAC2/RAC3 and RHOA.
- VAV3/VAV1/VAV2 indirectly activates CDC42.
- CDC42 activates PAK1, WAS and the complex of PARD3 + PRKCZ + TIAM1.
- RHOA activates ROCK1/ROCK2.
- PTK2 activates PXN by phosphorylation.
- PTK2 binds BCAR1.
- BCAR1 binds CRKL/CRK.
- PLCB3 group activates D-myo-Inositol 1,4,5-trisphosphate.
- PLCB3 group activates PRKCB/PRKCD via Diacylglycerol.
- PRKCB/PRKCD indirectly activates NCF1 and PTK2B.
- PTK2B activates the complex of PTK2 + CRKL/CRK + BCAR1 + PXN.
- LYN group activates SHC1 group (SHC1, SHC2, SHC3, SHC4) and ITK.
- LYN group activates PIK3CA group, the complex of DOCK2 + ELMO1, PTK2B and PTK2 by phosphorylation.
- LYN group is linked to PIK3CG/PIK3R6/PIK3R5 (relation type not given).
- SHC1 group binds GRB2.
- GRB2 binds SOS1/SOS2.
- SOS1/SOS2 indirectly activates HRAS/KRAS/NRAS.
- PIK3CG/PIK3R6/PIK3R5 is linked to Phosphatidylinositol-3,4,5-trisphosphate (relation type not given).
- PIK3CG/PIK3R6/PIK3R5 is linked to ITK, PTK2, HRAS/KRAS/NRAS and PRKCZ (relation type not given).
- The complex of DOCK2 + ELMO1 activates RAC1/RAC2/RAC3.
- PTK2B binds PXN and CRKL/CRK.
- GNAQ is linked to PLCB3 group (relation type not given).
- GRK1 group (GRK1, GRK7, GRK2, GRK3, GRK5, GRK6, GRK4) phosphorylates CXCR2 group.
- TIAM1 activates RAC1/RAC2/RAC3.
- ARRB2/ARRB1 binds CXCR2 group.
- Diacylglycerol indirectly activates RASGRP2.
- RASGRP2 activates RAP1A/RAP1B/103215555 [RAP1B].
- RAP1A/RAP1B/103215555 [RAP1B] indirectly activates CDC42.
- Calcium cation indirectly activates RASGRP2.
- Calcium cation activates PRKCB/PRKCD.

[Genes]
- GRK1 (103214852): G protein-coupled receptor kinase 1 [K00909; EC 2.7.11.14]
- ADCY2 (103214981): adenylate cyclase 2 [K08042; EC 4.6.1.1]
- CCL28 (103215218): C-C motif chemokine ligand 28 [K05513]
- PTK2B (103215524): protein tyrosine kinase 2 beta [K05871; EC 2.7.10.2]
- 103215555: ras-related protein Rap-1b [K07836]
- IKBKB (103215686): inhibitor of nuclear factor kappa [K07209; EC 2.7.11.10]
- CXCL12 (103215781): C-X-C motif chemokine ligand 12 [K10031]
- CHUK (103216382): conserved helix-loop-helix ubiquitous kinase [K04467; EC 2.7.11.10]
- GRK5 (103216606): G protein-coupled receptor kinase 5 [K08291; EC 2.7.11.16]
- CXCR4 (103216995): C-X-C motif chemokine receptor 4 [K04189]
- TIAM1 (103217191): T-cell lymphoma invasion and metastasis 1 [K05731]
- STAT1 (103217529): signal transducer and activator of transcription 1 [K11220]
- CXCR2 (103217855): C-X-C motif chemokine receptor 2 [K05050]
- CXCR1 (103217856): C-X-C motif chemokine receptor 1 [K04175]
- CCL20 (103218000): C-C motif chemokine ligand 20 [K14625]
- GNB3 (103218476): G protein subunit beta 3 [K07825]
- KRAS (103218763): KRAS proto-oncogene, GTPase [K07827]
- GNG10 (103219014): G protein subunit gamma 10 [K04545]
- GRK2 (103219132): G protein-coupled receptor kinase 2 [K00910; EC 2.7.11.15]
- CCL21 (103219246): C-C motif chemokine 21 [K16062]
- CCL19 (103219249): C-C motif chemokine ligand 19 [K05512]
- 103219250: C-C motif chemokine 21 [K16062]
- CCL27 (103219254): C-C motif chemokine ligand 27 [K16598]
- JAK2 (103219496): Janus kinase 2 [K04447; EC 2.7.10.2]
- PRKACG (103219549): protein kinase cAMP-activated catalytic subunit gamma [K04345; EC 2.7.11.11]
- GNAQ (103219624): G protein subunit alpha q [K04634]
- SHC3 (103219725): SHC adaptor protein 3 [K17448]
- SOS1 (103220440): SOS Ras/Rac guanine nucleotide exchange factor 1 [K03099]
- ADCY3 (103220665): adenylate cyclase 3 [K08043; EC 4.6.1.1]
- ROCK2 (103220805): Rho associated coiled-coil containing protein kinase 2 [K17388; EC 2.7.11.39]
- CCR8 (103221038): C-C motif chemokine receptor 8 [K04183]
- CX3CR1 (103221039): C-X3-C motif chemokine receptor 1 [K04192]
- GNB4 (103221209): G protein subunit beta 4 [K04538]
- PIK3CA (103221212): phosphatidylinositol-4,5-bisphosphate 3-kinase catalytic subunit alpha [K00922; EC 2.7.1.153]
- PIK3R1 (103222594): phosphoinositide-3-kinase regulatory subunit 1 [K02649]
- ROCK1 (103222670): Rho associated coiled-coil containing protein kinase 1 [K04514; EC 2.7.11.39]
- MAPK1 (103222941): mitogen-activated protein kinase 1 [K04371; EC 2.7.11.24]
- CRKL (103222955): CRK like proto-oncogene, adaptor protein [K04438]
- GRK3 (103223079): G protein-coupled receptor kinase 3 [K00910; EC 2.7.11.15]
- RAC2 (103223272): ras-related C3 botulinum toxin substrate 2 (rho family, small GTP binding protein Rac2) [K07860]
- SHC1 (103223899): SHC adaptor protein 1 [K06279]
- NRAS (103224167): neuroblastoma RAS viral oncogene homolog [K07828]
- RAP1A (103224221): RAP1A, member of RAS oncogene family [K04353]
- GNAI3 (103224284): G protein subunit alpha i3 [K04630]
- VAV3 (103224335): vav guanine nucleotide exchange factor 3 [K05730]
- PRKACB (103224540): protein kinase cAMP-activated catalytic subunit beta [K04345; EC 2.7.11.11]
- GNG12 (103224649): G protein subunit gamma 12 [K04347]
- PIK3R3 (103224900): phosphoinositide-3-kinase regulatory subunit 3 [K02649]
- FGR (103225283): FGR proto-oncogene, Src family tyrosine kinase [K08891; EC 2.7.10.2]
- CDC42 (103225423): cell division cycle 42 [K04393]
- PIK3CD (103225637): phosphatidylinositol-4,5-bisphosphate 3-kinase catalytic subunit delta [K00922; EC 2.7.1.153]
- PRKCZ (103225772): protein kinase [K18952; EC 2.7.11.13]
- GNB1 (103225777): G protein subunit beta 1 [K04536]
- ADCY1 (103226115): adenylate cyclase 1 [K08041; EC 4.6.1.1]
- ELMO1 (103226216): engulfment and cell motility 1 [K12366]
- GNG11 (103226542): guanine nucleotide-binding protein G(I)/G(S)/G(O) subunit gamma-11 [K04546]
- GNAI1 (103226652): G protein subunit alpha i1 [K04630]
- PIK3CG (103226710): phosphatidylinositol-4,5-bisphosphate 3-kinase catalytic subunit gamma [K21289; EC 2.7.1.153]
- BRAF (103227022): B-Raf proto-oncogene, serine/threonine kinase [K04365; EC 2.7.11.1]
- RELA (103227364): RELA proto-oncogene, NF-kB subunit [K04735]
- CCR9 (103227526): C-C motif chemokine receptor 9 [K04184]
- CXCR6 (103227527): C-X-C motif chemokine receptor 6 [K04191]
- XCR1 (103227530): X-C motif chemokine receptor 1 [K04193]
- CCR1 (103227531): C-C motif chemokine receptor 1 [K04176]
- CCR3 (103227533): C-C motif chemokine receptor 3 [K04178]
- CCR2 (103227534): C-C motif chemokine receptor 2 [K04177]
- CCR5 (103227535): C-C motif chemokine receptor 5 [K04180]
- ADCY9 (103227576): adenylate cyclase 9 [K08049; EC 4.6.1.1]
- RHOA (103227629): ras homolog family member [K04513]
- GNAI2 (103227664): G protein subunit alpha i2 [K04630]
- PRKCD (103227755): protein kinase C delta [K06068; EC 2.7.11.13]
- RAF1 (103228031): Raf-1 proto-oncogene, serine/threonine kinase [K04366; EC 2.7.11.1]
- ADCY5 (103228169): adenylate cyclase 5 [K08045; EC 4.6.1.1]
- GSK3B (103228213): glycogen synthase kinase 3 beta [K03083; EC 2.7.11.26]
- ADCY4 (103228726): adenylate cyclase 4 [K08044; EC 4.6.1.1]
- NFKBIA (103228823): NFKB inhibitor alpha [K04734]
- SOS2 (103228953): SOS Ras/Rho guanine nucleotide exchange factor 2 [K03099]
- GNG2 (103228983): G protein subunit gamma 2 [K07826]
- AKT1 (103229784): AKT serine/threonine kinase 1 [K04456; EC 2.7.11.1]
- PRKCB (103229829): protein kinase [K19662; EC 2.7.11.13]
- MAPK3 (103230532): mitogen-activated protein kinase 3 [K04371; EC 2.7.11.24]
- 103230637: lymphotactin [K05507]
- 103230639: lymphotactin-like [K05507]
- AKT3 (103230869): AKT serine/threonine kinase 3 [K04456; EC 2.7.11.1]
- WAS (103231940): Wiskott-Aldrich syndrome [K05747]
- CXCR3 (103232166): C-X-C motif chemokine receptor 3 [K04188]
- ADCY7 (103232667): adenylate cyclase 7 [K08047; EC 4.6.1.1]
- IKBKG (103232832): inhibitor of nuclear factor kappa [K07210]
- CCL22 (103233057): C-C motif chemokine ligand 22 [K21095]
- CX3CL1 (103233058): C-X3-C motif chemokine ligand 1 [K05508]
- CCL17 (103233059): C-C motif chemokine ligand 17 [K21083]
- RASGRP2 (103233086): RAS guanyl releasing protein 2 [K12361]
- BAD (103233293): BCL2 associated agonist of cell death [K02158]
- PLCB3 (103233299): phospholipase [K05858; EC 3.1.4.11]
- BCAR1 (103233309): BCAR1, Cas family scaffolding protein [K05726]
- PLCG2 (103233371): phospholipase [K05859; EC 3.1.4.11]
- SHC2 (103233559): SHC adaptor protein 2 [K17447]
- GNG7 (103233652): G protein subunit gamma 7 [K04543]
- VAV1 (103233784): vav guanine nucleotide exchange factor 1 [K05730]
- CCL25 (103233831): C-C motif chemokine ligand 25 [K13072]
- GNG3 (103233940): G protein subunit gamma 3 [K04540]
- JAK3 (103234155): Janus kinase 3 [K11218; EC 2.7.10.2]
- PRKACA (103234377): cAMP-dependent protein kinase catalytic subunit alpha-like [K04345; EC 2.7.11.11]
- PIK3R2 (103234391): phosphoinositide-3-kinase regulatory subunit 2 [K02649]
- NFKBIB (103234643): NFKB inhibitor beta [K02581]
- AKT2 (103234702): AKT serine/threonine kinase 2 [K04456; EC 2.7.11.1]
- GSK3A (103234762): glycogen synthase kinase 3 alpha [K08822; EC 2.7.11.26]
- GNG8 (103234920): G protein subunit gamma 8 [K04544]
- CXCL8 (103235786): C-X-C motif chemokine ligand 8 [K10030]
- CXCL6 (103235787): C-X-C motif chemokine ligand 6 [K05506]
- PF4V1 (103235788): platelet factor 4 variant 1 [K05407]
- CXCL1 (103235789): C-X-C motif chemokine ligand 1 [K05505]
- 103235792: growth-regulated protein homolog gamma-like [K05505]
- 103235793: platelet factor 4 [K05407]
- PPBP (103235794): pro-platelet basic protein [K10029]
- 103235795: C-X-C motif chemokine 5-like [K05506]
- CXCL5 (103235797): C-X-C motif chemokine ligand 5 [K05506]
- CXCL3 (103235798): C-X-C motif chemokine ligand 3 [K05505]
- CXCL11 (103235823): C-X-C motif chemokine ligand 11 [K12672]
- CXCL10 (103235824): C-X-C motif chemokine ligand 10 [K12671]
- CXCL9 (103235825): C-X-C motif chemokine ligand 9 [K05416]
- CXCL13 (103235849): C-X-C motif chemokine ligand 13 [K10032]
- NFKB1 (103236047): nuclear factor kappa [K02580]
- GNG5 (103236336): G protein subunit gamma 5 [K04542]
- 103236682: growth-regulated alpha protein-like [K05505]
- LYN (103236819): LYN proto-oncogene, Src family tyrosine kinase [K05854; EC 2.7.10.2]
- ADCY8 (103237447): adenylate cyclase 8 [K08048; EC 4.6.1.1]
- PTK2 (103237724): protein tyrosine kinase 2 [K05725; EC 2.7.10.2]
- PARD3 (103238107): par-3 family cell polarity regulator [K04237]
- ADCY6 (103238242): adenylate cyclase 6 [K08046; EC 4.6.1.1]
- STAT2 (103238525): signal transducer and activator of transcription 2 [K11221]
- RAP1B (103238680): RAP1B, member of RAS oncogene family [K07836]
- PXN (103239245): paxillin [K05760]
- VAV2 (103239674): vav guanine nucleotide exchange factor 2 [K05730]
- FOXO3 (103240621): forkhead box O3 [K09408]
- CCR6 (103240925): C-C motif chemokine receptor 6 [K04181]
- GRK7 (103241564): G protein-coupled receptor kinase 7 [K00909; EC 2.7.11.14]
- PIK3CB (103241599): phosphatidylinositol-4,5-bisphosphate 3-kinase catalytic subunit beta [K00922; EC 2.7.1.153]
- CCR4 (103241836): C-C motif chemokine receptor 4 [K04179]
- CRK (103242119): CRK proto-oncogene, adaptor protein [K04438]
- ARRB2 (103242194): arrestin beta 2 [K04439]
- CXCL16 (103242198): C-X-C motif chemokine ligand 16 [K10035]
- PIK3R6 (103242366): phosphoinositide-3-kinase regulatory subunit 6 [K21290]
- PIK3R5 (103242368): phosphoinositide-3-kinase regulatory subunit 5 [K21290]
- 103242710: C-C motif chemokine 2 [K14624]
- CCL7 (103242711): C-C motif chemokine ligand 7 [K05509]
- CCL11 (103242712): C-C motif chemokine ligand 11 [K16597]
- CCL8 (103242713): C-C motif chemokine ligand 8 [K16596]
- CCL13 (103242714): C-C motif chemokine ligand 13 [K16595]
- CCL1 (103242715): C-C motif chemokine ligand 1 [K05514]
- CCL5 (103242750): C-C motif chemokine ligand 5 [K12499]
- CCL16 (103242756): C-C motif chemokine ligand 16 [K21093]
- CCL14 (103242759): C-C motif chemokine ligand 14 [K21092]
- CCL15 (103242760): C-C motif chemokine ligand 15 [K05511]
- CCL23 (103242761): C-C motif chemokine ligand 23 [K05511]
- CCL18 (103242763): C-C motif chemokine ligand 18 [K21094]
- 103242764: C-C motif chemokine 4 [K12964]
- CCL3 (103242767): C-C motif chemokine ligand 3 [K05408]
- 103242769: C-C motif chemokine 4-like [K12964]
- GRB2 (103243048): growth factor receptor bound protein 2 [K04364]
- CCR10 (103243392): C-C motif chemokine receptor 10 [K04185]
- STAT3 (103243410): signal transducer and activator of transcription 3 [K04692]
- STAT5B (103243413): signal transducer and activator of transcription 5B [K11224]
- CCR7 (103243510): C-C motif chemokine receptor 7 [K04182]
- GNGT2 (103243636): G protein subunit gamma transducin 2 [K04549]
- RAC3 (103243748): ras-related C3 botulinum toxin substrate 3 (rho family, small GTP binding protein Rac3) [K07861]
- CXCL14 (103244577): C-X-C motif chemokine ligand 14 [K10033]
- PREX1 (103244634): phosphatidylinositol-3,4,5-trisphosphate dependent Rac exchange factor 1 [K12365]
- ITK (103244862): IL2 inducible T-cell kinase [K07363; EC 2.7.10.2]
- DOCK2 (103244950): dedicator of cytokinesis 2 [K12367]
- GRK6 (103245054): G protein-coupled receptor kinase 6 [K08291; EC 2.7.11.16]
- MAP2K1 (103245451): mitogen-activated protein kinase kinase 1 [K04368; EC 2.7.12.2]
- GNB5 (103245611): G protein subunit beta 5 [K04539]
- SHC4 (103245659): SHC adaptor protein 4 [K17449]
- PLCB2 (103245842): phospholipase [K05858; EC 3.1.4.11]
- PLCG1 (103245987): phospholipase [K01116; EC 3.1.4.11]
- HRAS (103246363): HRas proto-oncogene, GTPase [K02833]
- SRC (103246384): SRC proto-oncogene, non-receptor tyrosine kinase [K05704; EC 2.7.10.2]
- GRK4 (103246447): G protein-coupled receptor kinase 4 [K08291; EC 2.7.11.16]
- PLCB4 (103246591): phospholipase [K05858; EC 3.1.4.11]
- NCF1 (103246614): neutrophil cytosolic factor 1 [K08011]
- CCL24 (103246650): C-C motif chemokine ligand 24 [K21097]
- CCL26 (103246652): C-C motif chemokine ligand 26 [K21096]
- PLCB1 (103246657): phospholipase [K05858; EC 3.1.4.11]
- GNB2 (103246723): G protein subunit beta 2 [K04537]
- RAC1 (103246815): ras-related C3 botulinum toxin substrate 1 (rho family, small GTP binding protein Rac1) [K04392]
- 103247783: C-C motif chemokine 4 [K12964]
- 103247784: C-C motif chemokine 3-like 1 [K05408]
- ARRB1 (103248056): arrestin beta 1 [K04439]
- PAK1 (103248093): p21 (RAC1) activated kinase 1 [K04409; EC 2.7.11.1]
- HCK (103248155): HCK proto-oncogene, Src family tyrosine kinase [K08893; EC 2.7.10.2]
- CXCR5 (103248608): C-X-C motif chemokine receptor 5 [K04190]

[Compounds on the reference map, across all species]
Calcium cation; Diacylglycerol; 3',5'-Cyclic AMP; D-myo-Inositol 1,4,5-trisphosphate; Phosphatidylinositol-3,4,5-trisphosphate

This pathway is Chemokine signaling pathway - Chlorocebus sabaeus (green monkey).
KEGG pathway csab04062
Class: Organismal Systems > Immune system

Inflammatory immune response requires the recruitment of leukocytes to the site of inflammation upon foreign insult. Chemokines are small chemoattractant peptides that provide directional cues for the cell trafficking and thus are vital for protective host response. In addition, chemokines regulate plethora of biological processes of hematopoietic cells to lead cellular activation, differentiation and survival. The chemokine signal is transduced by chemokine receptors (G-protein coupled receptors) expressed on the immune cells. After receptor activation, the alpha- and beta-gamma-subunits of G protein dissociate to activate diverse downstream pathways resulting in cellular polarization and actin reorganization. Various members of small GTPases are involved in this process. Induction of nitric oxide and production of reactive oxygen species are as well regulated by chemokine signal via calcium mobilization and diacylglycerol production.

[Related pathways]
- MAPK signaling pathway; Cytokine-cytokine receptor interaction; Ubiquitin mediated proteolysis; JAK-STAT signaling pathway; Leukocyte transendothelial migration; Regulation of actin cytoskeleton
